Translation factors in Haliovirga abyssi IC12

Genome GCF_030295325.1 (Fusobacteriota); 10 of 21 orthologous groups present.

- TufA, Translation elongation factor EF-Tu, a GTPase (COG0050): RDY08_RS00430 (WP_307904473.1, 394 aa)
- Pth, Peptidyl-tRNA hydrolase (COG0193; EC 3.1.1.29): RDY08_RS08915 (WP_307904027.1, 188 aa)
  an N-acyl-L-alpha-aminoacyl-tRNA + H2O = an N-acyl-L-amino acid + a tRNA + H(+)
- PrfA, Protein chain release factor RF1 (COG0216): RDY08_RS04205 (WP_307905178.1, 356 aa)
- Efp, Translation elongation factor P (EF-P)/translation initiation factor 5A (eIF-5A) (COG0231): RDY08_RS05115 (WP_307905359.1, 186 aa)
- Tsf, Translation elongation factor EF-Ts (COG0264): RDY08_RS01230 (WP_307904613.1, 296 aa)
- InfC, Translation initiation factor IF-3 (COG0290): RDY08_RS07070 (WP_307905452.1, 179 aa)
- InfA, Translation initiation factor IF-1 (COG0361): RDY08_RS00555 (WP_307904497.1, 72 aa)
- FusA, Translation elongation factor EF-G, a GTPase (COG0480): RDY08_RS00425 (WP_307904472.1, 691 aa)
- InfB, Translation initiation factor IF-2, a GTPase (COG0532): RDY08_RS02760 (WP_307904897.1, 672 aa)
- PrfB, Protein chain release factor PrfB (COG1186): RDY08_RS01740 (WP_307904706.1, 365 aa)
Not found in this genome: SUI1 (COG0023), SUI2 (COG1093), GCD2 (COG1184), eRF1 (COG1503), GCD7 (COG1601), TIF6 (COG1976), EFB1 (COG2092), SelB (COG3276), PrfC (COG4108), TEF1 (COG5256), GCD11 (COG5257)
